Glyoxylate and dicarboxylate metabolism - Pseudomonas wayambapalatensis
KEGG pathway pwy00630
Organism: Pseudomonas wayambapalatensis (Prokaryotes > Bacteria > other Gammaproteobacteria > Pseudomonas)
The steps and any description are KEGG's general ones. This genome's genes are matched to them by orthology.
Class: Metabolism > Carbohydrate metabolism

## Glyoxylate cycle (module M00012, partly present)
1. Acetyl-CoA + Oxaloacetate <=> Citrate. Citrate + CoA <=> Acetyl-CoA + H2O + Oxaloacetate (R00351, EC 2.3.3.1). Catalysed by citrate synthase: gltA (HU734_009310).
2. Citrate <=> cis-Aconitate. Citrate <=> cis-Aconitate + H2O (R01325, EC 4.2.1.3). Catalysed by aconitate hydratase: acnA (HU734_017405), acnA (HU734_019425); aconitate hydratase 2 / 2-methylisocitrate dehydratase: acnB (HU734_016880).
3. cis-Aconitate <=> Isocitrate. Isocitrate <=> cis-Aconitate + H2O (R01900, EC 4.2.1.3). Catalysed by aconitate hydratase: acnA; aconitate hydratase 2 / 2-methylisocitrate dehydratase: acnB.
4. Isocitrate => Glyoxylate. Isocitrate <=> Succinate + Glyoxylate (R00479, EC 4.1.3.1). Catalysed by isocitrate/methylisocitrate lyase: aceA (HU734_016235).
5. Acetyl-CoA + Glyoxylate => (S)-Malate. Reaction R00472 or R00473 then R10612. No gene is listed for this step.
6. (S)-Malate <=> Oxaloacetate. Reaction R00342. No gene is listed for this step.

## Further reactions
- Acetyl-CoA => Acetoacetyl-CoA. 2 Acetyl-CoA <=> CoA + Acetoacetyl-CoA (R00238, EC 2.3.1.9). Catalysed by acetyl-CoA C-acetyltransferase: HU734_004120, HU734_009630, HU734_012675, HU734_021415.
- (2S)-Ethylmalonyl-CoA <=> (2R)-Ethylmalonyl-CoA (R09979, EC 5.1.99.1). Catalysed by methylmalonyl-CoA/ethylmalonyl-CoA epimerase: HU734_011905.
- (S)-Methylmalonyl-CoA => (R)-Methylmalonyl-CoA. (R)-Methylmalonyl-CoA <=> (S)-Methylmalonyl-CoA (R02765, EC 5.1.99.1). Catalysed by methylmalonyl-CoA/ethylmalonyl-CoA epimerase: HU734_011905.
- 2-Phosphoglycolate => Glycolate. 2-Phosphoglycolate + H2O <=> Glycolate + Orthophosphate (R01334, EC 3.1.3.18). Catalysed by phosphoglycolate phosphatase: HU734_000650, HU734_018250.
- Glycolate + Oxygen <=> Glyoxylate + Hydrogen peroxide (R00475, EC 1.1.3.15). Catalysed by glycolate dehydrogenase FAD-linked subunit: glcD (HU734_011020); glycolate dehydrogenase FAD-binding subunit: glcE (HU734_011015); glycolate dehydrogenase iron-sulfur subunit: glcF (HU734_011010).
- Hydrogen peroxide => Oxygen. 2 Hydrogen peroxide <=> Oxygen + 2 H2O (R00009, EC 1.11.1.6). Catalysed by catalase: katE (HU734_000520), HU734_014920, HU734_023495.
- Glycine => L-Serine. 5,10-Methylenetetrahydrofolate + Glycine + H2O <=> Tetrahydrofolate + L-Serine (R00945, EC 2.1.2.1). Catalysed by glycine hydroxymethyltransferase: HU734_004705.
- Hydroxypyruvate => D-Glycerate. D-Glycerate + NAD+ <=> Hydroxypyruvate + NADH + H+ (R01388, EC 1.1.1.29, 1.1.1.81). Catalysed by glycerate dehydrogenase: HU734_021625; glyoxylate/hydroxypyruvate/2-ketogluconate reductase: HU734_005355.
- Hydroxypyruvate => D-Glycerate. D-Glycerate + NADP+ <=> Hydroxypyruvate + NADPH + H+ (R01392, EC 1.1.1.79, 1.1.1.81). Catalysed by glyoxylate/hydroxypyruvate/2-ketogluconate reductase: HU734_005355.
- Glycine => Ammonia. Glycine + Tetrahydrofolate + NAD+ <=> 5,10-Methylenetetrahydrofolate + Ammonia + CO2 + NADH + H+ (R01221, EC 1.4.1.27). Catalysed by glycine cleavage system P protein (glycine dehydrogenase): gcvP (HU734_001620), gcvP (HU734_020810); dihydrolipoyl dehydrogenase: lpdA (HU734_001025), lpdA (HU734_008335), lpdA (HU734_009345); glycine cleavage system T protein (aminomethyltransferase): gcvT (HU734_000040), gcvT (HU734_020820); glycine cleavage system H protein: gcvH (HU734_000035), gcvH (HU734_020805).
- Glyoxylate => 2-Hydroxy-3-oxopropanoate. 2 Glyoxylate <=> 2-Hydroxy-3-oxopropanoate + CO2 (R00013, EC 4.1.1.47). Catalysed by tartronate-semialdehyde synthase: gcl (HU734_017675).
- Formate <=> CO2. Formate + NAD+ <=> H+ + CO2 + NADH (R00519, EC 1.17.1.9). Catalysed by formate dehydrogenase major subunit: fdhF (HU734_009235), fdnG (HU734_023415); formate dehydrogenase iron-sulfur subunit: HU734_009230, fdxH (HU734_023410); formate dehydrogenase subunit delta: HU734_009240; formate dehydrogenase subunit gamma: HU734_009225, HU734_023405.
- Glycolaldehyde <=> Glycolate. Glycolaldehyde + NAD+ + H2O <=> Glycolate + NADH + H+ (R01333, EC 1.2.1.21). Catalysed by lactaldehyde dehydrogenase / glycolaldehyde dehydrogenase: aldA (HU734_011985).
- Glycolate <=> Glyoxylate. Glycolate + NADP+ <=> Glyoxylate + NADPH + H+ (R00465, EC 1.1.1.79). Catalysed by glyoxylate/hydroxypyruvate/2-ketogluconate reductase: HU734_005355.
- Glycolate => Glyoxylate. Glycolate + Acceptor <=> Glyoxylate + Reduced acceptor (R00476, EC 1.1.99.14). Catalysed by glycolate dehydrogenase FAD-linked subunit: glcD; glycolate dehydrogenase FAD-binding subunit: glcE; glycolate dehydrogenase iron-sulfur subunit: glcF.
- Glycolate <=> Glyoxylate. Glycolate + NAD+ <=> Glyoxylate + NADH + H+ (R00717, EC 1.1.1.29). Catalysed by glycerate dehydrogenase: HU734_021625.
- L-Glutamate => L-Glutamine. ATP + L-Glutamate + Ammonia <=> ADP + Orthophosphate + L-Glutamine (R00253, EC 6.3.1.2). Catalysed by glutamine synthetase: HU734_001365, HU734_001660, HU734_001665, glnA (HU734_002670), HU734_008360, HU734_013065, HU734_018695.
- Hydroxypyruvate <=> 2-Hydroxy-3-oxopropanoate (R01394, EC 5.3.1.22). Catalysed by hydroxypyruvate isomerase: hyi (HU734_017680).
- D-Glycerate <=> 2-Hydroxy-3-oxopropanoate. D-Glycerate + NAD+ <=> 2-Hydroxy-3-oxopropanoate + NADH + H+ (R01745, EC 1.1.1.60). Catalysed by 2-hydroxy-3-oxopropionate reductase: HU734_017685.
- D-Glycerate <=> 2-Hydroxy-3-oxopropanoate. D-Glycerate + NADP+ <=> 2-Hydroxy-3-oxopropanoate + NADPH + H+ (R01747, EC 1.1.1.60). Catalysed by 2-hydroxy-3-oxopropionate reductase: HU734_017685.
- D-Glycerate => 2-Phospho-D-glycerate. D-Glycerate + ATP <=> 2-Phospho-D-glycerate + ADP (R08572, EC 2.7.1.165). Catalysed by glycerate 2-kinase: HU734_015330; glycerate 2-kinase: HU734_017690.
- Acetate => Acetyl-CoA. ATP + Acetate + CoA <=> AMP + Diphosphate + Acetyl-CoA (R00235, EC 6.2.1.1). Catalysed by acetyl-CoA synthetase: acs (HU734_008210), HU734_009620, acs (HU734_022360).
- 4-Hydroxy-2-oxoglutarate <=> Pyruvate + Glyoxylate (R00470, EC 4.1.3.42). Catalysed by 2-dehydro-3-deoxyphosphogluconate aldolase / (4S)-4-hydroxy-2-oxoglutarate aldolase: HU734_020655.
- N-Formylderivatives => Formate. N-Formyl-L-glutamate + H2O <=> Formate + L-Glutamate (R00525, EC 3.5.1.68). Catalysed by N-formylglutamate deformylase: hutG (HU734_002795).
- N-Formylderivatives => Formate. 10-Formyltetrahydrofolate + H2O <=> Formate + Tetrahydrofolate (R00944, EC 3.5.1.10). Catalysed by formyltetrahydrofolate deformylase: purU (HU734_006055).

## Modules complete in this genome
- Glycine cleavage system (M00621)
